Dimethylallyl diphosphate biosynthesis in Wickerhamiella sorbophila

Class: Isoprenoid biosynthesis. Proteins placed by automatic annotation (unreviewed entries).

Sub-pathway: dimethylallyl diphosphate from isopentenyl diphosphate
Step 1 of 1: isopentenyl-diphosphate Delta-isomerase (EC 5.3.3.2). Genes: B9G98_03642 (A0A2T0FM16)
  isopentenyl diphosphate = dimethylallyl diphosphate [RHEA:23284]
